IMP biosynthesis via de novo pathway in Methylococcus capsulatus str. Bath

Class: Purine metabolism. Proteins placed by automatic annotation (unreviewed entries).

Sub-pathway: 5-amino-1-(5-phospho-D-ribosyl)imidazole from N(2)-formyl-N(1)-(5-phospho-D-ribosyl)glycinamide
Step 1 of 2: phosphoribosylformylglycinamidine synthase (EC 6.3.5.3). Genes: purL (MCA0673, Q60B11)
  N(2)-formyl-N(1)-(5-phospho-beta-D-ribosyl)glycinamide + L-glutamine + ATP + H2O = 2-formamido-N(1)-(5-O-phospho-beta-D-ribosyl)acetamidine + L-glutamate + ADP + phosphate + H(+) [RHEA:17129]

Sub-pathway: 5-amino-1-(5-phospho-D-ribosyl)imidazole-4-carboxylate from 5-amino-1-(5-phospho-D-ribosyl)imidazole (N5-CAIR route)
Step 1 of 2: 5-(carboxyamino)imidazole ribonucleotide synthase (EC 6.3.4.18). Genes: purK (MCA2529, Q604L0)
  5-amino-1-(5-phospho-beta-D-ribosyl)imidazole + hydrogencarbonate + ATP = 5-carboxyamino-1-(5-phospho-D-ribosyl)imidazole + ADP + phosphate + 2 H(+) [RHEA:19317]
Step 2 of 2: 5-(carboxyamino)imidazole ribonucleotide mutase (EC 5.4.99.18). Genes: purE (MCA2530, Q604K9)
  5-carboxyamino-1-(5-phospho-D-ribosyl)imidazole + H(+) = 5-amino-1-(5-phospho-D-ribosyl)imidazole-4-carboxylate [RHEA:13193]

Sub-pathway: 5-amino-1-(5-phospho-D-ribosyl)imidazole-4-carboxamide from 5-amino-1-(5-phospho-D-ribosyl)imidazole-4-carboxylate
Step 2 of 2: adenylosuccinate lyase (EC 4.3.2.2). Genes: purB (MCA1784, Q607H6)
  (2S)-2-[5-amino-1-(5-phospho-beta-D-ribosyl)imidazole-4-carboxamido]succinate = 5-amino-1-(5-phospho-beta-D-ribosyl)imidazole-4-carboxamide + fumarate [RHEA:23920]
  N(6)-(1,2-dicarboxyethyl)-AMP = fumarate + AMP [RHEA:16853]

Sub-pathway: IMP from 5-formamido-1-(5-phospho-D-ribosyl)imidazole-4-carboxamide
Step 1 of 1: IMP cyclohydrolase (EC 3.5.4.10); phosphoribosylaminoimidazolecarboxamide formyltransferase (EC 2.1.2.3). Genes: purH (MCA1747, Q607L2)
  IMP + H2O = 5-formamido-1-(5-phospho-D-ribosyl)imidazole-4-carboxamide [RHEA:18445]
  (6R)-10-formyltetrahydrofolate + 5-amino-1-(5-phospho-beta-D-ribosyl)imidazole-4-carboxamide = 5-formamido-1-(5-phospho-D-ribosyl)imidazole-4-carboxamide + (6S)-5,6,7,8-tetrahydrofolate [RHEA:22192]

Sub-pathway: N(1)-(5-phospho-D-ribosyl)glycinamide from 5-phospho-alpha-D-ribose 1-diphosphate
Step 1 of 2: amidophosphoribosyltransferase (EC 2.4.2.14). Genes: purF (MCA2489, Q604P9)
  5-phospho-beta-D-ribosylamine + L-glutamate + diphosphate = 5-phospho-alpha-D-ribose 1-diphosphate + L-glutamine + H2O [RHEA:14905]
Step 2 of 2: phosphoribosylamine--glycine ligase (EC 6.3.4.13). Genes: purD (MCA0361, Q60BV3)
  5-phospho-beta-D-ribosylamine + glycine + ATP = N(1)-(5-phospho-beta-D-ribosyl)glycinamide + ADP + phosphate + H(+) [RHEA:17453]
